Starch and sucrose metabolism in Anaerostipes hadrus ERR1022376
Subsystem of AGORA2 Anaerostipes hadrus ERR1022376, a genome-scale metabolic model of Anaerostipes hadrus ERR1022376, version 2.01. It holds 13 reactions and 22 genes.

reaction | equation | compartment | EC | gene rule | PMID
AMALT1: Amylomaltase (maltotriose) | Maltose + maltotriose -> D-glucose + Maltotetraose | cytosol | 2.4.1.25 | ERR1022376.contigs.RAST.CDS.5768 or ERR1022376.contigs.RAST.CDS.357 | -
MADGBG: beta-glucosidase (methyl-alpha-D-glucoside) | H2O + alpha-Methyl-D-glucoside <-> D-glucose + methanol | cytosol | 3.2.1.21 | ERR1022376.contigs.RAST.CDS.3843 or ERR1022376.contigs.RAST.CDS.1890 | -
MBDGBG: beta-glucosidase | H2O + beta-Methylglucoside <-> D-glucose + methanol | cytosol | 3.2.1.21 | ERR1022376.contigs.RAST.CDS.1890 or ERR1022376.contigs.RAST.CDS.3843 | -
AMALT2: Amylomaltase (maltotetraose) | Maltose + Maltotetraose -> D-glucose + maltopentaose | cytosol | 2.4.1.25 | ERR1022376.contigs.RAST.CDS.5768 or ERR1022376.contigs.RAST.CDS.357 | -
AMALT3: Amylomaltase (maltopentaose) | Maltose + maltopentaose -> D-glucose + Maltohexaose | cytosol | 2.4.1.25 | ERR1022376.contigs.RAST.CDS.5768 or ERR1022376.contigs.RAST.CDS.357 | -
AMALT4: Amylomaltase (maltohexaose) | Maltose + Maltohexaose -> D-glucose + maltoheptaose | cytosol | 2.4.1.25 | ERR1022376.contigs.RAST.CDS.5768 or ERR1022376.contigs.RAST.CDS.357 | -
BGLA: 1,4-beta-D-Glucan glucohydrolase | cellobiose + H2O -> 2 D-glucose | cytosol | 3.2.1.21 | ERR1022376.contigs.RAST.CDS.3843 or ERR1022376.contigs.RAST.CDS.1890 | -
FFSD: beta-fructofuranosidase | H2O + Sucrose 6-phosphate -> D-Fructose + D-Glucose 6-phosphate | cytosol | 3.2.1.26 | ERR1022376.contigs.RAST.CDS.4210 or ERR1022376.contigs.RAST.CDS.1851 or ERR1022376.contigs.RAST.CDS.2918 | -
GLCS1: glycogen synthase (ADPGlc) | ADP alpha-D-glucoside(2-) -> ADP + Glycogen + H+ | cytosol | 2.4.1.21 | ERR1022376.contigs.RAST.CDS.3651 or ERR1022376.contigs.RAST.CDS.195 or ERR1022376.contigs.RAST.CDS.1237 | -
GLCP: glycogen phosphorylase | Glycogen + phosphate -> D-Glucose 1-phosphate | cytosol | - | ERR1022376.contigs.RAST.CDS.356 or ERR1022376.contigs.RAST.CDS.852 or ERR1022376.contigs.RAST.CDS.1236 or ERR1022376.contigs.RAST.CDS.196 | -
G1PCT: Glucose-1-phosphate cytidylyltransferase (EC 2.7.7.33) | CTP + D-Glucose 1-phosphate + H+ <-> CDPglucose + Diphosphate | cytosol | 2.7.7.33 | ERR1022376.contigs.RAST.CDS.333 | -
MALT6PH: maltose-6-phosphate hydrolase | H2O + Maltose 6-phosphate -> D-Glucose 6-phosphate + D-glucose | cytosol | 3.2.1.122 | ERR1022376.contigs.RAST.CDS.947 or ERR1022376.contigs.RAST.CDS.4045 or ERR1022376.contigs.RAST.CDS.941 or ERR1022376.contigs.RAST.CDS.390 or ERR1022376.contigs.RAST.CDS.376 | -
MALTATr: maltose O-acetyltransferase | Acetyl-CoA + Maltose <-> Acetyl-maltose + CoA | cytosol | 2.3.1.79 | ERR1022376.contigs.RAST.CDS.2893 or ERR1022376.contigs.RAST.CDS.1788 | -

Genes: ERR1022376.contigs.RAST.CDS.5768, ERR1022376.contigs.RAST.CDS.357, ERR1022376.contigs.RAST.CDS.3843, ERR1022376.contigs.RAST.CDS.1890, ERR1022376.contigs.RAST.CDS.4210, ERR1022376.contigs.RAST.CDS.1851, ERR1022376.contigs.RAST.CDS.2918, ERR1022376.contigs.RAST.CDS.333, ERR1022376.contigs.RAST.CDS.356, ERR1022376.contigs.RAST.CDS.852, ERR1022376.contigs.RAST.CDS.1236, ERR1022376.contigs.RAST.CDS.196, ERR1022376.contigs.RAST.CDS.3651, ERR1022376.contigs.RAST.CDS.195, ERR1022376.contigs.RAST.CDS.1237, ERR1022376.contigs.RAST.CDS.947, ERR1022376.contigs.RAST.CDS.4045, ERR1022376.contigs.RAST.CDS.941, ERR1022376.contigs.RAST.CDS.390, ERR1022376.contigs.RAST.CDS.376, ERR1022376.contigs.RAST.CDS.2893, ERR1022376.contigs.RAST.CDS.1788